Organism: Blastochloris sulfoviridis. Proteins placed by automatic annotation (unreviewed entries).

Member: anhydro-N-acetylmuramic acid kinase (EC 2.7.1.170). Genes: anmK (F1193_09325, A0A5M6I1G1)
  1,6-anhydro-N-acetyl-beta-muramate + ATP + H2O = N-acetyl-D-muramate 6-phosphate + ADP + H(+) [RHEA:24952]

Pathway: 1,6-anhydro-N-acetylmuramate degradation (amino-sugar metabolism) in Blastochloris sulfoviridis.
